DNA replication in Faecalibaculum rodentium

Class: Genetic information processing. Proteins placed by automatic annotation (unreviewed entries).

Member: ribonucleoside-diphosphate reductase (EC 1.17.4.1). Genes: AALO17_21830 (A0A140DXE0), AALO17_21840 (A0A140DXE1)
  a 2'-deoxyribonucleoside 5'-diphosphate + [thioredoxin]-disulfide + H2O = a ribonucleoside 5'-diphosphate + [thioredoxin]-dithiol [RHEA:23252]
